One subsystem of EMBL GEMs Erythrobacter vulgaris, a genome-scale metabolic model of Erythrobacter vulgaris: 42 reactions and 20 genes.
The model file names no subsystems; reactions are grouped by the subsystem or pathway that their identifiers have in BiGG, VMH, KEGG or MetaCyc, so a group may be only a fragment of its pathway.

1. 2 Phosphoglycolate transport inout via proton symport
   H+ [extracellular space] + 2-Phosphoglycolate [extracellular space] <=> 2-Phosphoglycolate [cytosol] + H+ [cytosol]

2. L arabinitol transport via passive diffusion
   L Arabinitol [extracellular space] <=> L Arabinitol [cytosol]

3. Adenosine transport in via proton symport
   Adenosine [extracellular space] + H+ [extracellular space] => Adenosine [cytosol] + H+ [cytosol]
   Genes: WP_040965236.1

4. L-arabinose transport via ABC system, EC 3.6.3.17
   ATP [cytosol] + H2O [cytosol] + L-Arabinose [extracellular space] => ADP [cytosol] + L-Arabinose [cytosol] + H+ [cytosol] + Phosphate [cytosol]

5. Cadmium transport out via ABC system, EC 3.6.3.46
   ATP [cytosol] + Cadmium [cytosol] + H2O [cytosol] => ADP [cytosol] + H+ [cytosol] + Phosphate [cytosol] + Cadmium [extracellular space]
   Genes: WP_084573109.1

6. Cadminum transport out via antiport
   Cadmium [cytosol] + H+ [extracellular space] + Potassium [extracellular space] => H+ [cytosol] + Potassium [cytosol] + Cadmium [extracellular space]
   Genes: WP_040965041.1

7. Oligo-cellulose (6) transport via ABC system
   ATP [cytosol] + H2O [cytosol] + Cellulose (n=6 repeating units) [extracellular space] => ADP [cytosol] + H+ [cytosol] + Phosphate [cytosol] + Cellulose (n=6 repeating units) [cytosol]

8. Citrate transport in via Mn complex
   Citrate [extracellular space] + H+ [extracellular space] + Mn2+ [extracellular space] => Citrate [cytosol] + H+ [cytosol] + Mn2+ [cytosol]

9. Citrate transport in via Ni complex
   Citrate [extracellular space] + H+ [extracellular space] + Nickel [extracellular space] => Citrate [cytosol] + H+ [cytosol] + Nickel [cytosol]

10. Copper export via ATPase, EC 3.6.3.4
   ATP [cytosol] + Cu2+ [cytosol] + H2O [cytosol] => ADP [cytosol] + H+ [cytosol] + Phosphate [cytosol] + Cu2+ [extracellular space]
   Genes: WP_084573107.1

11. Cys Gly transport in via symport
   Cys-Gly [extracellular space] + H+ [extracellular space] => Cys-Gly [cytosol] + H+ [cytosol]

12. L cystine transport via ABC system
   ATP [cytosol] + H2O [cytosol] + L-Cystathionine [extracellular space] => ADP [cytosol] + L-Cystathionine [cytosol] + H+ [cytosol] + Phosphate [cytosol]

13. Cytidine transport in via proton symport
   Cytidine [extracellular space] + H+ [extracellular space] => Cytidine [cytosol] + H+ [cytosol]
   Genes: WP_040965236.1

14. Diacetyl transport out via proton antiport
   H+ [extracellular space] + Diacetyl [cytosol] => H+ [cytosol] + Diacetyl [extracellular space]

15. D-alanine transport via proton symport
   D-Alanine [extracellular space] + H+ [extracellular space] <=> D-Alanine [cytosol] + H+ [cytosol]
   Genes: WP_040965141.1

16. Dextrin transport in via proton symport
   H+ [extracellular space] + Dextrin [extracellular space] => H+ [cytosol] + Dextrin [cytosol]

17. D-serine transport via proton symport
   H+ [extracellular space] + D-Serine [extracellular space] <=> H+ [cytosol] + D-Serine [cytosol]
   Genes: WP_040965141.1

18. Iron (II) transport via ABC system
   ATP [cytosol] + H2O [cytosol] + Fe2+ [extracellular space] => ADP [cytosol] + Fe2+ [cytosol] + H+ [cytosol] + Phosphate [cytosol]
   Genes: WP_040965562.1

19. Folate transport via proton simport
   H+ [extracellular space] + Folate [extracellular space] <=> H+ [cytosol] + Folate [cytosol]

20. Fumarate reversible transport via symport
   Fumarate [extracellular space] + H+ [extracellular space] <=> Fumarate [cytosol] + H+ [cytosol]
   Genes: WP_040965280.1

21. D galactose transport in via proton symport
   D-Galactose [extracellular space] + H+ [extracellular space] => D-Galactose [cytosol] + H+ [cytosol]
   Genes: WP_040965451.1

22. L glutamate transport via proton symport  reversible
   L-Glutamate [extracellular space] + H+ [extracellular space] <=> L-Glutamate [cytosol] + H+ [cytosol]
   Genes: WP_040965280.1

23. Na+/glutamate symport
   L-Glutamate [extracellular space] + Sodium [extracellular space] => L-Glutamate [cytosol] + Sodium [cytosol]
   Genes: WP_040965280.1

24. Glycine betaine transport via proton symport, reversible
   Glycine betaine [extracellular space] + H+ [extracellular space] <=> Glycine betaine [cytosol] + H+ [cytosol]
   Genes: WP_040965178.1

25. Hexadecanoate transport via proton symport
   H+ [periplasm] + Hexadecanoate (n-C16:0) [periplasm] => H+ [cytosol] + Hexadecanoate (n-C16:0) [cytosol]
   Genes: WP_040965929.1

26. Mercury transport
   Hg2+ [extracellular space] <=> Hg2+ [cytosol]

27. Inositol transport in via proton symport
   H+ [extracellular space] + Myo-Inositol [extracellular space] <=> H+ [cytosol] + Myo-Inositol [cytosol]

28. L lysine transport out via proton antiport reversible
   L-Lysine [cytosol] + H+ [extracellular space] => H+ [cytosol] + L-Lysine [extracellular space]
   Genes: WP_084573115.1

29. L malate reversible transport via proton symport
   H+ [extracellular space] + L-Malate [extracellular space] <=> H+ [cytosol] + L-Malate [cytosol]
   Genes: WP_040965280.1

30. MALTHPabc
   ATP [cytosol] + H2O [cytosol] + Maltoheptaose [extracellular space] => ADP [cytosol] + H+ [cytosol] + Maltoheptaose [cytosol] + Phosphate [cytosol]

31. Magnesium transport in/out via permease (no H+)
   Magnesium [extracellular space] => Magnesium [cytosol]
   Genes: WP_040965838.1 or WP_040966021.1

32. Sodium proton antiporter (H:NA is 2)
   Sodium [cytosol] + 2 H+ [extracellular space] => 2 H+ [cytosol] + Sodium [extracellular space]
   Genes: WP_040963964.1

33. Pdima translocase
   Phthiocerol dimycocerosate A (Mtb) [cytosol] => Phthiocerol dimycocerosate A (Mtb) [extracellular space]

34. Phosphate transport via ABC system, EC 3.6.3.27
   ATP [cytosol] + H2O [cytosol] + Phosphate [extracellular space] => ADP [cytosol] + H+ [cytosol] + 2 Phosphate [cytosol]
   Genes: WP_040964094.1 or (WP_040964091.1 and WP_040964092.1 and WP_040964093.1 and WP_040964094.1)

35. Raffinose transport in via proton symport
   H+ [extracellular space] + Raffinose [extracellular space] => H+ [cytosol] + Raffinose [cytosol]

36. Sulfate transport in via proton symport
   H+ [extracellular space] + Sulfate [extracellular space] => H+ [cytosol] + Sulfate [cytosol]
   Genes: WP_040965495.1 or WP_040966169.1

37. Sulfur diffusion
   Sulfur [extracellular space] <=> Sulfur [cytosol]
   Genes: none (spontaneous)

38. Thymidine transport in via proton symport
   H+ [extracellular space] + Thymidine [extracellular space] => H+ [cytosol] + Thymidine [cytosol]
   Genes: WP_040965236.1

39. Citrate transport in via Co complex
   Citrate [extracellular space] + Co2+ [extracellular space] + H+ [extracellular space] => Citrate [cytosol] + Co2+ [cytosol] + H+ [cytosol]

40. Cobalt (Co+2) transport via diffusion (extracellular to cytoplasm)
   Co2+ [cytosol] <=> Co2+ [extracellular space]

41. Citrate transport in via Zn complex
   Citrate [extracellular space] + H+ [extracellular space] + Zinc [extracellular space] => Citrate [cytosol] + H+ [cytosol] + Zinc [cytosol]

42. Zinc transport out via antiport
   Zinc [cytosol] + H+ [extracellular space] + Potassium [extracellular space] => H+ [cytosol] + Potassium [cytosol] + Zinc [extracellular space]
   Genes: WP_040965041.1

Genes: WP_040965236.1, WP_084573109.1, WP_040965041.1, WP_084573107.1, WP_040965141.1, WP_040965562.1, WP_040965280.1, WP_040965451.1, WP_040965178.1, WP_040965929.1, WP_084573115.1, WP_040965838.1, WP_040966021.1, WP_040963964.1, WP_040964094.1, WP_040964091.1, WP_040964092.1, WP_040964093.1, WP_040965495.1, WP_040966169.1

Subsystem: Transport